Chromatin organisation > DNA methylation > ROS1-mediated DNA demethylation > ROS1-recruitment complex > component IDM1
Lotus japonicus, MapMan bin assignment (MapMan store resource 543)

Identifier: 12.5.3.2.2
Parent bin: Chromatin organisation > DNA methylation > ROS1-mediated DNA demethylation > ROS1-recruitment complex

Genes assigned to this bin (1):
- lotjagi3g1v0158900
